Organism: Homo sapiens
Evidence: text mining, prediction, high-throughput screens or automatic expansion of pathway diagrams; not curated as such by hand

Text-mined or predicted regulation:
CXXC1 (CXXC-type zinc finger protein 1) induces transcription of [this gene product] [ExTRI; PMID 17065238]
ESR1 (Estrogen receptor) induces transcription of [this gene product] [ExTRI, PAZAR, DoRothEA confidence D; PMID 24344333]
FOXP1 (Forkhead box protein P1) induces transcription of [this gene product] [GEREDB; PMID 20711475]
LHX1 (LIM/homeobox protein Lhx1) induces transcription of [this gene product] [GEREDB; PMID 20711475]
PAX6 (Paired box protein Pax-6) induces transcription of [this gene product] [ExTRI, ReMap, DoRothEA confidence D; PMID 17666047]
PITX2 (Pituitary homeobox 2) induces transcription of [this gene product] [ExTRI; PMID 17975019]
SNAI1 (Zinc finger protein SNAI1) induces transcription of [this gene product] [ExTRI; PMID 22393371]
TFCP2 (Alpha-globin transcription factor CP2) induces transcription of [this gene product] [ExTRI; PMID 17065238]
ZNF263 (Zinc finger protein 263) induces transcription of [this gene product] [ExTRI; PMID 15816871]
Transcription factors without a cited paper, each regulates transcription of [this gene product]: AHR, AR, ARID3A, ARNT, ATF1, ATF7, BRF2, CEBPG, DUX4, E2F5, EOMES, FOXA2, FOXK2, GATA1, GTF2B, HHEX, HMBOX1, HNF1B, HOXB13, IKZF1, JUN, LHX2, MAFF, MAFG, MAFK, MEIS1, MEIS2, NCOA1, NCOA3, NME2, NR2F6, OTX2, PAX8, PBX2, PDX1, PKNOX1, POU4F2, REST, SOX6, STAT2, TEAD4, XBP1, ZNF143, ZNF175, ZNF197, ZNF274, ZNF318, ZNF584, ZNF589, ZNF644 [ReMap, DoRothEA confidence D]; CEBPA, CTCF, E2F1, EGR1, FOS, GATA3, HNF4A, PRDM14, STAT1 [PAZAR, DoRothEA confidence D]; FOXA1, MITF [PAZAR, ReMap, DoRothEA confidence B]; GATA2 [ENCODE-proximal, PAZAR, ReMap, DoRothEA confidence B]; SOX2, ZEB2 [ARACNe-GTEx, ReMap, DoRothEA confidence C]; TAL1 [ENCODE-proximal, ReMap, DoRothEA confidence D]

Target: RELN
Identifier: P78509
Protein name: Reelin